Heme O biosynthesis in Roseovarius lutimaris

Class: Porphyrin-containing compound metabolism. Proteins placed by automatic annotation (unreviewed entries).

Sub-pathway: heme O from protoheme
Step 1 of 1: heme o synthase (EC 2.5.1.141). Genes: ctaB (SAMN04487859_10974, A0A1I5C1Q5)
  heme b + (2E,6E)-farnesyl diphosphate + H2O = Fe(II)-heme o + diphosphate [RHEA:28070]
